MapMan bin: DNA damage response > homologous recombination repair (HR) > BRCC DNA-damage response complex
Species: Magnolia biondii
Database: MapMan bin assignment (PLAZA 5.0)
Identifier: 14.3.2
Parent bin: DNA damage response > homologous recombination repair (HR)
Child terms with annotated genes: DNA damage response > homologous recombination repair (HR) > BRCC DNA-damage response complex > component BRCA2 (1); DNA damage response > homologous recombination repair (HR) > BRCC DNA-damage response complex > component BRCC36 (1); DNA damage response > homologous recombination repair (HR) > BRCC DNA-damage response complex > component BRCC45 (2); DNA damage response > homologous recombination repair (HR) > BRCC DNA-damage response complex > component RAD51 (1)

DNA damage response > homologous recombination repair (HR) > BRCC DNA-damage response complex > component BRCA2 (1):
- MBI03_g13049_MAGBIO

DNA damage response > homologous recombination repair (HR) > BRCC DNA-damage response complex > component BRCC36 (1):
MBI01_g11875_MAGBIO

DNA damage response > homologous recombination repair (HR) > BRCC DNA-damage response complex > component BRCC45 (2):
MBI05_g07507_MAGBIO, MBI01_g12685_MAGBIO

DNA damage response > homologous recombination repair (HR) > BRCC DNA-damage response complex > component RAD51 (1):
MBI13_g01696_MAGBIO
